beta-Lactam resistance - Achromobacter pestifer
KEGG pathway apes01501
Organism: Achromobacter pestifer (Prokaryotes > Bacteria > Betaproteobacteria > Achromobacter)
Projected from a reference pathway through KEGG orthologs, so not all of it need apply to this organism.
Class: Human Diseases > Drug resistance: antimicrobial

The beta-lactam antibiotics are the most widely used group of antibiotics, which exert their effect by interfering with the structural crosslinking of peptidoglycans in bacterial cell walls. Over the past decades, a rapid increase in the number of beta-lactam-resistant clinical isolates is observed. Bacterial resistance to beta-lactam antibiotics can be achieved by any of the following strategies: producing inactivating enzymes called beta-lactamases, altering the beta-lactam targets of penicillin-binding proteins (PBPs), reducing transport of beta-lactams into the periplasmic space via changes in porins, and using the mechanisms for exclusion of beta-lactams by way of efflux pumps. Resistance may result from intrinsic properties of organisms, through gene mutations, and through plasmid- and transposon-specified genes.

Interactions and regulation (reference wiring, genes placed by orthology):
- FOC84_24350 [ampC] inhibits beta-Lactam antibiotics.
- beta-Lactam antibiotics indirectly activates FOC84_10110 [ampG].
- FOC84_10110 [ampG] indirectly activates nagZ.

Genes:
- FOC84_10110: muropeptide transporter [K08218]
- nagZ (FOC84_23990): beta-N-acetylhexosaminidase [K01207; EC 3.2.1.52]
- FOC84_24350: beta-lactamase [K01467; EC 3.5.2.6]
